Organism: Aquibium oceanicum. Proteins placed by automatic annotation (unreviewed entries).

Member: phosphogluconate dehydratase (EC 4.2.1.12). Genes: edd (BSQ44_19540, A0A1L3SVE2)
  6-phospho-D-gluconate = 2-dehydro-3-deoxy-6-phospho-D-gluconate + H2O [RHEA:17277]

Pathway: Entner-Doudoroff pathway (carbohydrate metabolism) in Aquibium oceanicum.
